L-threonine biosynthesis in Streptomyces mexicanus

Class: Amino-acid biosynthesis. Proteins placed by automatic annotation (unreviewed entries).

Sub-pathway: L-threonine from L-aspartate
Step 1 of 5: aspartate kinase (EC 2.7.2.4). Genes: H1R13_01735 (A0A7X1HV68)
  L-aspartate + ATP = 4-phospho-L-aspartate + ADP [RHEA:23776]
Step 2 of 5: aspartate-semialdehyde dehydrogenase (EC 1.2.1.11). Genes: asd (H1R13_01550, A0A7X1HVX7)
  L-aspartate 4-semialdehyde + phosphate + NADP(+) = 4-phospho-L-aspartate + NADPH + H(+) [RHEA:24284]
Step 3 of 5: homoserine dehydrogenase (EC 1.1.1.3). Genes: H1R13_31555 (A0A7X1I5U7)
  L-homoserine + NAD(+) = L-aspartate 4-semialdehyde + NADH + H(+) [RHEA:15757]
  L-homoserine + NADP(+) = L-aspartate 4-semialdehyde + NADPH + H(+) [RHEA:15761]
Step 4 of 5: homoserine kinase (EC 2.7.1.39). Genes: thrB (H1R13_31545, A0A7X1LTJ7)
  L-homoserine + ATP = O-phospho-L-homoserine + ADP + H(+) [RHEA:13985]
Step 5 of 5: threonine synthase (EC 4.2.3.1). Genes: H1R13_31550 (A0A7X1LVF0)
  O-phospho-L-homoserine + H2O = L-threonine + phosphate [RHEA:10840]
